3,4-dihydroxybenzoate biosynthesis in Neurospora tetrasperma FGSC 2508

Class: Aromatic compound metabolism. Proteins placed by automatic annotation (unreviewed entries).

Sub-pathway: 3,4-dihydroxybenzoate from 3-dehydroquinate
Step 1 of 2: 3-dehydroquinate dehydratase (EC 4.2.1.10). Genes: qa-2 (NEUTE1DRAFT_131224, F8MTZ5)
  3-dehydroquinate = 3-dehydroshikimate + H2O [RHEA:21096]
